L-histidine degradation into L-glutamate in Saltatorellus ferox

Class: Amino-acid degradation. Proteins placed by automatic annotation (unreviewed entries).

Sub-pathway: N-formimidoyl-L-glutamate from L-histidine
Step 1 of 3: histidine ammonia-lyase (EC 4.3.1.3). Genes: hutH (Poly30_44630, A0A518EXU9)
  L-histidine = trans-urocanate + NH4(+) [RHEA:21232]
Step 2 of 3: urocanate hydratase (EC 4.2.1.49). Genes: hutU (Poly30_17100, A0A518EQ32)
  4-imidazolone-5-propanoate = trans-urocanate + H2O [RHEA:13101]
Step 3 of 3: imidazolonepropionase (EC 3.5.2.7). Genes: hutI_1 (Poly30_18160, A0A518EQD8)
  4-imidazolone-5-propanoate + H2O = N-formimidoyl-L-glutamate [RHEA:23660]

Not placed at a step:
Other members. Genes: fchA (Poly30_23250, A0A518ERU1)
